Vitamin B6 metabolism - Limnobacter thiooxidans
KEGG pathway lto00750
Organism: Limnobacter thiooxidans (Prokaryotes > Bacteria > Betaproteobacteria > Limnobacter)
Genes are placed on KEGG's reference pathway by orthology. The organism may not use every step.
Class: Metabolism > Metabolism of cofactors and vitamins

## Pyridoxal phosphate biosynthesis, erythrose-4P => pyridoxal-P (module M00124, partly present)
1) D-Erythrose 4-phosphate <=> 4-Phospho-D-erythronate. Reaction R01825. No gene is listed for this step.
2) 4-Phospho-D-erythronate <=> 2-Oxo-3-hydroxy-4-phosphobutanoate. Reaction R04210. No gene is listed for this step.
3) 2-Oxo-3-hydroxy-4-phosphobutanoate <=> O-Phospho-4-hydroxy-L-threonine. O-Phospho-4-hydroxy-L-threonine + 2-Oxoglutarate <=> 2-Oxo-3-hydroxy-4-phosphobutanoate + L-Glutamate (R05085, EC 2.6.1.52). Catalysed by phosphoserine aminotransferase: serC (RGQ30_08320).
4) O-Phospho-4-hydroxy-L-threonine => 2-Amino-3-oxo-4-phosphonooxybutyrate. O-Phospho-4-hydroxy-L-threonine + NAD+ <=> 2-Amino-3-oxo-4-phosphonooxybutyrate + NADH + H+ (R05681, EC 1.1.1.262). Catalysed by 4-hydroxythreonine-4-phosphate dehydrogenase: pdxA (RGQ30_06470).
5) 2-Amino-3-oxo-4-phosphonooxybutyrate => 3-Amino-2-oxopropyl phosphate. 2-Amino-3-oxo-4-phosphonooxybutyrate <=> 3-Amino-2-oxopropyl phosphate + CO2 (R07406, EC 1.1.1.262). Catalysed by 4-hydroxythreonine-4-phosphate dehydrogenase: pdxA.
6) 3-Amino-2-oxopropyl phosphate => Pyridoxine phosphate. 3-Amino-2-oxopropyl phosphate + 1-Deoxy-D-xylulose 5-phosphate <=> Pyridoxine phosphate + Orthophosphate + 2 H2O (R05838, EC 2.6.99.2). Catalysed by pyridoxine 5-phosphate synthase: pdxJ (RGQ30_15440).
7) Pyridoxine phosphate => Pyridoxal phosphate. Pyridoxine phosphate + Oxygen <=> Hydrogen peroxide + Pyridoxal phosphate (R00278, EC 1.4.3.5). Catalysed by pyridoxamine 5'-phosphate oxidase: pdxH (RGQ30_05710), RGQ30_11270.

## Further reactions
- O-Phospho-4-hydroxy-L-threonine => 4-Hydroxy-L-threonine. O-Phospho-4-hydroxy-L-threonine + H2O <=> 4-Hydroxy-L-threonine + Orthophosphate (R05086, EC 4.2.3.1). Catalysed by threonine synthase: thrC (RGQ30_13280).
- Pyridoxine <=> Pyridoxal. Pyridoxine + Oxygen <=> Pyridoxal + Hydrogen peroxide (R01711, EC 1.4.3.5). Catalysed by pyridoxamine 5'-phosphate oxidase: pdxH, RGQ30_11270.
- Pyridoxamine phosphate => Pyridoxal phosphate. Pyridoxamine phosphate + H2O + Oxygen <=> Pyridoxal phosphate + Ammonia + Hydrogen peroxide (R00277, EC 1.4.3.5). Catalysed by pyridoxamine 5'-phosphate oxidase: pdxH, RGQ30_11270.
- Pyridoxamine <=> Pyridoxal. Pyridoxamine + H2O + Oxygen <=> Pyridoxal + Ammonia + Hydrogen peroxide (R01710, EC 1.4.3.5). Catalysed by pyridoxamine 5'-phosphate oxidase: pdxH, RGQ30_11270.
